Glycerophospholipid metabolism in unclassified Christensenellaceae-Catabacteriaceae (metagenomic species pangenome msp_1332)
Subsystem of Gut microbiome atlas model msp_1332, a genome-scale metabolic model of unclassified Christensenellaceae-Catabacteriaceae (metagenomic species pangenome msp_1332). It holds 5 reactions.
The model file names no subsystems; reactions are grouped by the subsystem or pathway that their identifiers have in BiGG, VMH, KEGG or MetaCyc, so a group may be only a fragment of its pathway.

1. CTP:sn-glycerol-3-phosphate cytidylyltransferase (rxn00621), EC 2.7.7.39
   CTP + Glycerol-3-phosphate <-> PPi + CDPglycerol  (cytosol)

2. CTP:choline-phosphate cytidylyltransferase (rxn01380), EC 2.7.7.15
   CTP + Phosphocholine <-> PPi + CDPcholine  (cytosol)

3. CTP:phosphatidate cytidyltransferase (rxn06043), EC 2.7.7.41
   CTP + 1,2-diacyl-sn-glycerol 3-phosphate <-> PPi + CDP-diacylglycerol  (cytosol)

4. CDPdiacylglycerol:sn-glycerol-3-phosphate 3-phosphatidyltransferase (rxn06045), EC 2.7.8.5
   Glycerol-3-phosphate + CDP-diacylglycerol -> CMP + Phosphatidylglycerophosphate  (cytosol)

5. rxn06081, EC 2.7.8.-
   CDP-diacylglycerol + Phosphatidylglycerol -> CMP + Cardiolipin  (cytosol)